Lipid metabolism > glycerolipid biosynthesis > phosphatidylethanolamine > extramitochondrial phosphatidylserine decarboxylation pathway > phosphatidylserine decarboxylase
Oropetium thomaeum, MapMan bin assignment (PLAZA 5.0)

Identifier: 5.2.4.2.1
Parent bin: Lipid metabolism > glycerolipid biosynthesis > phosphatidylethanolamine > extramitochondrial phosphatidylserine decarboxylation pathway

Genes assigned to this bin (1):
- Ot_Chr3_g10001
